Organism: Candidatus Sulfobium mesophilum. Proteins placed by automatic annotation (unreviewed entries).

Member: glucosamine-1-phosphate N-acetyltransferase (EC 2.3.1.157); UDP-N-acetylglucosamine diphosphorylase (EC 2.7.7.23). Genes: glmU (NBG4_260020, A0A2U3QGQ5)
  alpha-D-glucosamine 1-phosphate + acetyl-CoA = N-acetyl-alpha-D-glucosamine 1-phosphate + CoA + H(+) [RHEA:13725]
  N-acetyl-alpha-D-glucosamine 1-phosphate + UTP + H(+) = UDP-N-acetyl-alpha-D-glucosamine + diphosphate [RHEA:13509]
Member: UDP-3-O-(3-hydroxymyristoyl)glucosamine N-acyltransferase (EC 2.3.1.191). Genes: lpxD (NBG4_480014, A0A2U3QIK8)
  a UDP-3-O-[(3R)-3-hydroxyacyl]-alpha-D-glucosamine + a (3R)-hydroxyacyl-[ACP] = a UDP-2-N,3-O-bis[(3R)-3-hydroxyacyl]-alpha-D-glucosamine + holo-[ACP] + H(+) [RHEA:53836]

Pathway: LPS lipid A biosynthesis (bacterial outer membrane biogenesis) in Candidatus Sulfobium mesophilum.
